One subsystem of AGORA2 Eggerthella lenta 1160AFAA, a genome-scale metabolic model of Eggerthella lenta 1160AFAA, version 2.01: 23 reactions and 48 genes.

reaction | equation | compartment | EC | gene rule | PMID
5-deoxyadenosine nuclosidase | 5-Deoxyadenosine + H2O => 5-deoxyribose + Adenine | cytosol | - | - | -
acetylornithine transaminase | N(2)-acetyl-L-ornithine + 2-Oxoglutarate <=> 2-acetamido-5-oxopentanoate + L-glutamate | cytosol | 2.6.1.11 | Eggerthella_lenta_1160AFAABroad.CDS.3330 or Eggerthella_lenta_1160AFAABroad.CDS.3330_CDS | -
glutamate 5-kinase | ATP + L-glutamate => ADP + L-Glutamate 5-phosphate | cytosol | 2.7.2.11 | Eggerthella_lenta_1160AFAABroad.CDS.1136 or Eggerthella_lenta_1160AFAABroad.CDS.1136_CDS | -
Glutamate-5-semialdehyde dehydrogenase, reversible | L-Glutamate 5-phosphate + H+ + NADPH <=> L-Glutamate 5-semialdehyde + NADP+ + phosphate | cytosol | 1.2.1.41 | Eggerthella_lenta_1160AFAABroad.CDS.1138 or Eggerthella_lenta_1160AFAABroad.CDS.1138_CDS | -
ornithine transacetylase | N(2)-acetyl-L-ornithine + L-glutamate <=> N-acetyl-L-glutamate(2-) + Ornithine | cytosol | 2.3.1.35 | Eggerthella_lenta_1160AFAABroad.CDS.3328 or Eggerthella_lenta_1160AFAABroad.CDS.677 or Eggerthella_lenta_1160AFAABroad.CDS.3328_CDS or Eggerthella_lenta_1160AFAABroad.CDS.677_CDS | -
acetylglutamate kinase | N-acetyl-L-glutamate(2-) + ATP => N-acetyl-L-gamma-glutamyl phosphate(3-) + ADP | cytosol | 2.7.2.8 | (Eggerthella_lenta_1160AFAABroad.CDS.3329_CDS or Eggerthella_lenta_1160AFAABroad.CDS.3329) or (Eggerthella_lenta_1160AFAABroad.CDS.3329_CDS or Eggerthella_lenta_1160AFAABroad.CDS.3329) | -
L-Arginine:glycine amidinotransferase | 4-Aminobutanoate + L-arginine <=> 4-Guanidinobutanoate + Ornithine | cytosol | - | Eggerthella_lenta_1160AFAABroad.CDS.2857_CDS or Eggerthella_lenta_1160AFAABroad.CDS.2857 | -
ornithine transaminase | 2-Oxoglutarate + Ornithine => L-Glutamate 5-semialdehyde + L-glutamate | cytosol | 2.6.1.13 | - | -
Agmantine deiminase | agmatinium(2+) + H2O => N-Carbamoylputrescine + Ammonium | cytosol | 3.5.3.12 | Eggerthella_lenta_1160AFAABroad.CDS.2364_CDS or Eggerthella_lenta_1160AFAABroad.CDS.2372_CDS or Eggerthella_lenta_1160AFAABroad.CDS.2646_CDS or Eggerthella_lenta_1160AFAABroad.CDS.217_CDS or Eggerthella_lenta_1160AFAABroad.CDS.217 or Eggerthella_lenta_1160AFAABroad.CDS.2364 or Eggerthella_lenta_1160AFAABroad.CDS.2372 or Eggerthella_lenta_1160AFAABroad.CDS.2646 | -
allophanate hydrolase | Allophanate + H2O + 3 H+ => 2 CO2 + 2 Ammonium | cytosol | 3.5.1.54 | (Eggerthella_lenta_1160AFAABroad.CDS.507_CDS or Eggerthella_lenta_1160AFAABroad.CDS.507) and (Eggerthella_lenta_1160AFAABroad.CDS.506_CDS or Eggerthella_lenta_1160AFAABroad.CDS.506) | -
amidase | 4-Guanidinobutanamide + H2O => 4-Guanidinobutanoate + Ammonium | cytosol | 3.5.1.4 | Eggerthella_lenta_1160AFAABroad.CDS.783 or Eggerthella_lenta_1160AFAABroad.CDS.783_CDS | -
amidase | H2O + 2-Phenylacetamide => Ammonium + phenylacetate | cytosol | 3.5.1.4 | Eggerthella_lenta_1160AFAABroad.CDS.783 or Eggerthella_lenta_1160AFAABroad.CDS.783_CDS | -
amidase | Acetamide + H2O => Acetate + Ammonium | cytosol | 3.5.1.4 | Eggerthella_lenta_1160AFAABroad.CDS.783_CDS or Eggerthella_lenta_1160AFAABroad.CDS.783 | -
amidase | Acrylamide + H2O => acrylate + Ammonium | cytosol | 3.5.1.4 | Eggerthella_lenta_1160AFAABroad.CDS.783 or Eggerthella_lenta_1160AFAABroad.CDS.783_CDS | -
Arginine deiminase | L-arginine + H2O => L-citrulline + Ammonium | cytosol | 3.5.3.6 | (Eggerthella_lenta_1160AFAABroad.CDS.1198_CDS or Eggerthella_lenta_1160AFAABroad.CDS.1198 or Eggerthella_lenta_1160AFAABroad.CDS.533_CDS or Eggerthella_lenta_1160AFAABroad.CDS.533) or (Eggerthella_lenta_1160AFAABroad.CDS.533 or Eggerthella_lenta_1160AFAABroad.CDS.1198_CDS or Eggerthella_lenta_1160AFAABroad.CDS.1198 or Eggerthella_lenta_1160AFAABroad.CDS.533_CDS) | -
Carbamate kinase | ATP + CO2 + Ammonium <=> ADP + Carbamoyl phosphate + 2 H+ | cytosol | 2.7.2.2 | Eggerthella_lenta_1160AFAABroad.CDS.2365_CDS or Eggerthella_lenta_1160AFAABroad.CDS.2373 or Eggerthella_lenta_1160AFAABroad.CDS.2365 or Eggerthella_lenta_1160AFAABroad.CDS.1200_CDS or Eggerthella_lenta_1160AFAABroad.CDS.1200 or Eggerthella_lenta_1160AFAABroad.CDS.2373_CDS | -
L-Erythro-4-Hydroxyglutamate:2-Oxoglutarate Aminotransferase | 2-Oxoglutarate + erythro-4-hydroxy-L-glutamate(1-) => 4-hydroxy-2-oxoglutarate(2-) + L-glutamate | cytosol | 2.6.1.1 | Eggerthella_lenta_1160AFAABroad.CDS.494 or Eggerthella_lenta_1160AFAABroad.CDS.531_CDS or Eggerthella_lenta_1160AFAABroad.CDS.494_CDS or Eggerthella_lenta_1160AFAABroad.CDS.531 | -
gamma-glutamyl-gamma aminobutyric acid dehydrogenase | gamma-glutamyl-gamma-butyraldehyde + H2O + NADP+ <=> gamma-glutamyl-gamma aminobutyric acid + 2 H+ + NADPH | cytosol | 1.2.1.- | Eggerthella_lenta_1160AFAABroad.CDS.2102_CDS or Eggerthella_lenta_1160AFAABroad.CDS.2102 | -
Gamma-glutamyl-gamma aminobutyric acid dehydrogenase, NAD | gamma-glutamyl-gamma-butyraldehyde + H2O + NAD+ <=> gamma-glutamyl-gamma aminobutyric acid + 2 H+ + NADH | cytosol | 1.2.1.- | Eggerthella_lenta_1160AFAABroad.CDS.2102 or Eggerthella_lenta_1160AFAABroad.CDS.2102_CDS | -
5-Methylthioribose-1-Phosphate Isomerase | 5-Methylthio-5-deoxy-D-ribose 1-phosphate <=> 5-Methylthio-5-deoxy-D-ribulose 1-phosphate | cytosol | 5.3.1.23 | Eggerthella_lenta_1160AFAABroad.CDS.1795_CDS or Eggerthella_lenta_1160AFAABroad.CDS.1795 | -
L-ProlineNADP+ 5-oxidoreductase | NADP+ + L-proline <=> 1-Pyrroline-5-carboxylate + 2 H+ + NADPH | cytosol | 1.5.1.2 | Eggerthella_lenta_1160AFAABroad.CDS.3151_CDS or Eggerthella_lenta_1160AFAABroad.CDS.3151 | -
L-ProlineNAD+ 5-Oxidoreductase | NAD+ + L-proline => 1-Pyrroline-5-carboxylate + 2 H+ + NADH | cytosol | 1.5.1.2, 1.5.99.8 | Eggerthella_lenta_1160AFAABroad.CDS.3151_CDS or Eggerthella_lenta_1160AFAABroad.CDS.3151 | -
Succinylarginine dihydrolase | 2 H2O + 2 H+ + N2-Succinyl-L-arginine => CO2 + 2 Ammonium + N2-Succinyl-L-ornithine | cytosol | 2.6.1.69 | Eggerthella_lenta_1160AFAABroad.CDS.533 or Eggerthella_lenta_1160AFAABroad.CDS.533_CDS or Eggerthella_lenta_1160AFAABroad.CDS.1198 or Eggerthella_lenta_1160AFAABroad.CDS.1198_CDS | -

Subsystem: Arginine and proline metabolism